Cell cycle organisation > cytokinesis > phragmoplast disassembly > NACK-PQR signalling pathway > MAP-kinase (NRK/MPK)
Dioscorea dumetorum, MapMan bin assignment (PLAZA 5.0)

Identifier: 13.4.4.1.4
Parent bin: Cell cycle organisation > cytokinesis > phragmoplast disassembly > NACK-PQR signalling pathway

Genes assigned to this bin (6):
- DDU059G0153
- DDU550G0788
- DDU556G0026
- DDU622G0001
- DDU625G0004
- DDU681G0138
